Metabolic network rhea_GEOMG of Geobacter metallireducens (strain ATCC 53774 / DSM 7210 / GS-15): one group of reactions.

- UDP-N-acetylmuramate dehydrogenase: UDP-N-acetyl-alpha-D-muramate + NADP(+) <=> NADPH + H(+) + UDP-N-acetyl-3-O-(1-carboxyvinyl)-alpha-D-glucosamine [generic compartment 1]. Genes: Gmet_0414
- cyclohex-1-ene-1-carbonyl-CoA dehydrogenase: oxidized [electron-transfer flavoprotein] + cyclohex-1-ene-1-carbonyl-CoA <=> reduced [electron-transfer flavoprotein] + cyclohexa-1,5-diene-1-carbonyl-CoA [generic compartment 1]. Genes: Gmet_3306
- cyclohexane-1-carbonyl-CoA dehydrogenase (electron-transfer flavoprotein): oxidized [electron-transfer flavoprotein] + cyclohexane-1-carbonyl-CoA <=> reduced [electron-transfer flavoprotein] + cyclohex-1-ene-1-carbonyl-CoA [generic compartment 1]. Genes: Gmet_3307
- dihydroorotate dehydrogenase (NAD(+)): NADH + H(+) + orotate <=> NAD(+) + (S)-dihydroorotate [generic compartment 1]. Genes: Gmet_1841

Group: Oxidoreductases: acting on the CH-CH group of donors (EC 1.3)
